# RNA processing > RNA surveillance > mRNA deadenylation-dependent decay > mRNA decapping complex

Organism: Calamus simplicifolius
Source: MapMan bin assignment (PLAZA 5.0)

RNA processing > RNA surveillance > mRNA deadenylation-dependent decay > mRNA decapping complex > regulatory component DCP1 (4):
CALSI_Maker00013725, CALSI_Maker00018629, CALSI_Maker00024668, CALSI_Maker00030739

RNA processing > RNA surveillance > mRNA deadenylation-dependent decay > mRNA decapping complex > hydrolase component DCP2 (1):
CALSI_Maker00008708

RNA processing > RNA surveillance > mRNA deadenylation-dependent decay > mRNA decapping complex > regulatory component DCP5 (1):
CALSI_Maker00017585

RNA processing > RNA surveillance > mRNA deadenylation-dependent decay > mRNA decapping complex > scaffold component VCS (2):
CALSI_Maker00004577 CALSI_Maker00039879

Identifier: 16.4.2.2
Parent bin: RNA processing > RNA surveillance > mRNA deadenylation-dependent decay
Child terms with annotated genes: RNA processing > RNA surveillance > mRNA deadenylation-dependent decay > mRNA decapping complex > regulatory component DCP1 (4); RNA processing > RNA surveillance > mRNA deadenylation-dependent decay > mRNA decapping complex > hydrolase component DCP2 (1); RNA processing > RNA surveillance > mRNA deadenylation-dependent decay > mRNA decapping complex > regulatory component DCP5 (1); RNA processing > RNA surveillance > mRNA deadenylation-dependent decay > mRNA decapping complex > scaffold component VCS (2)
